Phosphatidylethanolamine biosynthesis in Phycomyces blakesleeanus NRRL 1555(-)

Class: Phospholipid metabolism. Proteins placed by automatic annotation (unreviewed entries).

Sub-pathway: phosphatidylethanolamine from CDP-diacylglycerol
Step 2 of 2: phosphatidylserine decarboxylase (EC 4.1.1.65). Genes: PSD2 (PHYBLDRAFT_21209, A0A167MLE0), PSD2 (PHYBLDRAFT_180592, A0A167NM52)
  a 1,2-diacyl-sn-glycero-3-phospho-L-serine + H(+) = a 1,2-diacyl-sn-glycero-3-phosphoethanolamine + CO2 [RHEA:20828]

Not placed at a step:
Other members. Genes: PHYBLDRAFT_137017 (A0A162NAM9), PHYBLDRAFT_176504 (A0A162V745), PHYBLDRAFT_114782 (A0A167LUT6), PHYBLDRAFT_157747 (A0A167P7B2)
